Biosynthesis of siderophore group nonribosomal peptides - Rhodococcus aetherivorans
KEGG pathway rav01053
Organism: Rhodococcus aetherivorans (Prokaryotes > Bacteria > Actinomycetota > Rhodococcus)
Projected from a reference pathway through KEGG orthologs, so not all of it need apply to this organism.
Class: Metabolism > Metabolism of terpenoids and polyketides

Reactions:
Chorismate <=> Isochorismate (R01717, EC 5.4.4.2). Catalysed by isochorismate synthase: AAT18_04760, AAT18_22480.
Isochorismate => (2S,3S)-2,3-Dihydro-2,3-dihydroxybenzoate. Isochorismate + H2O <=> (2S,3S)-2,3-Dihydro-2,3-dihydroxybenzoate + Pyruvate (R03037, EC 3.3.2.1). Catalysed by bifunctional isochorismate lyase / aryl carrier protein: AAT18_04745.
(2S,3S)-2,3-Dihydro-2,3-dihydroxybenzoate => 2,3-Dihydroxybenzoate. (2S,3S)-2,3-Dihydro-2,3-dihydroxybenzoate + NAD+ <=> 2,3-Dihydroxybenzoate + NADH + H+ (R01505, EC 1.3.1.28). Catalysed by 2,3-dihydro-2,3-dihydroxybenzoate dehydrogenase: AAT18_04755.
2,3-Dihydroxybenzoate => Enterochelin. 6 ATP + 3 2,3-Dihydroxybenzoate + 3 L-Serine <=> Enterochelin + 6 AMP + 6 Diphosphate (R07644, EC 6.3.2.14). Catalysed by bifunctional isochorismate lyase / aryl carrier protein: AAT18_04745; enterobactin synthetase component D / holo-[acyl-carrier protein] synthase: AAT18_11685; 2,3-dihydroxybenzoate---[aryl-carrier protein] ligase: entE (AAT18_04750).
